Mannose type O-glycan biosynthesis - Planktothrix pseudagardhii
KEGG pathway ppsu00515
Organism: Planktothrix pseudagardhii (Prokaryotes > Bacteria > Cyanobacteriota > Planktothrix)
Derived from the reference map by orthology, which does not show that the pathway is active here.
Class: Metabolism > Glycan biosynthesis and metabolism

Reactions:
  Dolichyl phosphate D-mannose + [Protein]-L-serine => (Man)1 (Ser/Thr)1. Dolichyl phosphate D-mannose + [Protein]-L-serine <=> Dolichyl phosphate + G13027 (R07620, EC 2.4.1.109). Catalysed by dolichyl-phosphate-mannose-protein mannosyltransferase: Pomt1 (NO713_04547).
